L-valine biosynthesis in Methylorubrum populi BJ001

Class: Amino-acid biosynthesis. Proteins placed by automatic annotation (unreviewed entries).

Sub-pathway: L-valine from pyruvate
Step 1 of 4: acetolactate synthase (EC 2.2.1.6). Genes: Mpop_5404 (B1ZBT8), Mpop_5406 (B1ZBU0)
  2 pyruvate + H(+) = (2S)-2-acetolactate + CO2 [RHEA:25249]
Step 3 of 4: dihydroxy-acid dehydratase (EC 4.2.1.9). Genes: ilvD (Mpop_1909, B1ZJG9)
  (2R)-2,3-dihydroxy-3-methylbutanoate = 3-methyl-2-oxobutanoate + H2O [RHEA:24809]
  (2R,3R)-2,3-dihydroxy-3-methylpentanoate = (S)-3-methyl-2-oxopentanoate + H2O [RHEA:27694]
Step 3 of 4: dihydroxy-acid dehydratase (EC 4.2.1.9). Genes: ilvD (Mpop_2797, B1ZDN4)
  (2R,3R)-2,3-dihydroxy-3-methylpentanoate = (S)-3-methyl-2-oxopentanoate + H2O [RHEA:27694]
  (2R)-2,3-dihydroxy-3-methylbutanoate = 3-methyl-2-oxobutanoate + H2O [RHEA:24809]
Step 4 of 4: branched-chain-amino-acid transaminase (EC 2.6.1.42). Genes: ilvE (Mpop_2615, B1ZC76)
  L-valine + 2-oxoglutarate = 3-methyl-2-oxobutanoate + L-glutamate [RHEA:24813]
  L-leucine + 2-oxoglutarate = 4-methyl-2-oxopentanoate + L-glutamate [RHEA:18321]
  L-isoleucine + 2-oxoglutarate = (S)-3-methyl-2-oxopentanoate + L-glutamate [RHEA:24801]
